Mureine biosynthesis in Flavihumibacter rivuli IMCC34838

Genome GCF_018595685.2 (Bacteroidota); 11 of 11 orthologous groups present.

- MurA, UDP-N-acetylglucosamine enolpyruvyl transferase (COG0766; EC 2.5.1.7): KJS94_RS15680 (WP_214448491.1, 436 aa)
- MurB, UDP-N-acetylmuramate dehydrogenase (COG0812; 1.3.1.98): KJS94_RS04445 (WP_214446112.1, 341 aa)
- MurC, UDP-N-acetylmuramate-alanine ligase (COG0773; EC 6.3.2.8): KJS94_RS05510 (WP_214446316.1, 458 aa), KJS94_RS17960 (WP_239804226.1, 461 aa)
- MurD, UDP-N-acetylmuramoylalanine-D-glutamate ligase (COG0771; EC 6.3.2.9): KJS94_RS17945 (WP_214446668.1, 446 aa)
- MurE, UDP-N-acetylmuramyl tripeptide synthase (COG0769; EC 6.3.2.13): KJS94_RS17935 (WP_214446666.1, 488 aa)
- MurF, UDP-N-acetylmuramyl pentapeptide synthase (COG0770; EC 6.3.2.10): KJS94_RS09880 (WP_214447392.1, 425 aa), KJS94_RS10000 (WP_214447370.1, 825 aa)
- Rfe, UDP-N-acetylmuramyl pentapeptide phosphotransferase/UDP-N-acetylglucosamine-1-phosphate transferase (COG0472; EC 2.7.8.13): KJS94_RS10330 (WP_214447309.1, 376 aa), KJS94_RS17940 (WP_214446667.1, 424 aa)
- MurG, UDP-N-acetylglucosamine:LPS N-acetylglucosamine transferase (COG0707; EC 2.4.1.227): KJS94_RS06980 (WP_239804321.1, 155 aa), KJS94_RS12010 (WP_214448907.1, 344 aa), KJS94_RS17955 (WP_214446670.1, 369 aa)
- MurI, Glutamate racemase (COG0796; EC 5.1.1.3): KJS94_RS03395 (WP_214449083.1, 461 aa), KJS94_RS15755 (WP_214448477.1, 276 aa)
- DdlA, D-alanine-D-alanine ligase (COG1181; EC 6.3.2.4): KJS94_RS00520 (WP_214446808.1, 330 aa)
- Alr, Alanine racemase (COG0787; EC 5.1.1.1): KJS94_RS10000 (WP_214447370.1, 825 aa)
